Organism: Ceratophyllum demersum
Source: MapMan bin assignment (PLAZA 5.0)

Regulatory factor (2):
CDE03G0015 CDE06G0385

MapMan bin: Coenzyme metabolism > chlorophyll metabolism > chlorophyll homeostasis
Identifier: 7.13.3
Parent bin: Coenzyme metabolism > chlorophyll metabolism
Child terms with annotated genes: Coenzyme metabolism > chlorophyll metabolism > chlorophyll homeostasis > regulatory factor (BCM) (2)
